GMP biosynthesis in Acidipropionibacterium jensenii

Class: Purine metabolism. Proteins placed by automatic annotation (unreviewed entries).

Sub-pathway: GMP from XMP (L-Gln route)
Step 1 of 1: GMP synthase (glutamine-hydrolyzing) (EC 6.3.5.2). Genes: guaA_4 (NCTC13652_02396, A0A3S5EVC9)
  XMP + L-glutamine + ATP + H2O = GMP + L-glutamate + AMP + diphosphate + 2 H(+) [RHEA:11680]
